A KEGG organism pathway
Organism: Pseudoprevotella muciniphila (Prokaryotes > Bacteria > Bacteroidota > Pseudoprevotella)
Genes are placed on KEGG's reference pathway by orthology. The organism may not use every step.

## Reaction sequence 1
(1) D-Fructose 6-phosphate <=> D-Mannose 6-phosphate. D-Mannose 6-phosphate <=> D-Fructose 6-phosphate (R00772, EC 5.3.1.8). Catalysed by mannose-6-phosphate isomerase: C7Y71_011420.
(2) D-Mannose 6-phosphate <=> D-Mannose 1-phosphate (R01818, EC 5.4.2.8). Catalysed by phosphomannomutase: glmM (C7Y71_005100).
(3) D-Mannose 1-phosphate => GDP-mannose. GTP + D-Mannose 1-phosphate <=> Diphosphate + GDP-mannose (R00885, EC 2.7.7.13). Catalysed by mannose-1-phosphate guanylyltransferase: C7Y71_002490, C7Y71_008775.

## Reaction sequence 2
(1) GDP-mannose => GDP-4-dehydro-6-deoxy-D-mannose. GDP-mannose <=> GDP-4-dehydro-6-deoxy-D-mannose + H2O (R00888, EC 4.2.1.47). Catalysed by GDPmannose 4,6-dehydratase: gmd (C7Y71_007420).
(2) GDP-4-dehydro-6-deoxy-D-mannose => GDP-L-fucose. GDP-L-fucose + NADP+ <=> GDP-4-dehydro-6-deoxy-D-mannose + NADPH + H+ (R05692, EC 1.1.1.271). Catalysed by GDP-L-fucose synthase: C7Y71_007415.

## Further reactions
D-Fructose => D-Fructose 6-phosphate. ATP + D-Fructose <=> ADP + D-Fructose 6-phosphate (R00760, EC 2.7.1.4). Catalysed by fructokinase: C7Y71_009720.
D-Fructose 6-phosphate => D-Fructose 1,6-bisphosphate. ATP + D-Fructose 6-phosphate <=> ADP + D-Fructose 1,6-bisphosphate (R00756, EC 2.7.1.11). Catalysed by 6-phosphofructokinase 1: pfkA (C7Y71_001675).
D-Fructose 1,6-bisphosphate => D-Fructose 6-phosphate. D-Fructose 1,6-bisphosphate + H2O <=> D-Fructose 6-phosphate + Orthophosphate (R00762, EC 3.1.3.11). Catalysed by fructose-1,6-bisphosphatase III: C7Y71_002290.
D-Fructose 6-phosphate <=> D-Fructose 1,6-bisphosphate. Diphosphate + D-Fructose 6-phosphate <=> Orthophosphate + D-Fructose 1,6-bisphosphate (R00764, EC 2.7.1.90). Catalysed by diphosphate-dependent phosphofructokinase: C7Y71_011235.
D-Fructose 1,6-bisphosphate <=> D-Glyceraldehyde 3-phosphate. D-Fructose 1,6-bisphosphate <=> Glycerone phosphate + D-Glyceraldehyde 3-phosphate (R01068, EC 4.1.2.13). Catalysed by fructose-bisphosphate aldolase, class II: C7Y71_001745.
D-Glyceraldehyde 3-phosphate <=> Glycerone phosphate (R01015, EC 5.3.1.1). Catalysed by triosephosphate isomerase (TIM): C7Y71_001650.
D-Fructose 1-phosphate <=> Glycerone phosphate + D-Glyceraldehyde (R02568, EC 4.1.2.13). Catalysed by fructose-bisphosphate aldolase, class II: C7Y71_001745.
L-Rhamnulose => L-Rhamnulose 1-phosphate. ATP + L-Rhamnulose <=> ADP + L-Rhamnulose 1-phosphate (R03014, EC 2.7.1.5). Catalysed by rhamnulokinase: C7Y71_005595.
L-Fucose <=> L-Fuculose (R03163, EC 5.3.1.25, 5.3.1.3). Catalysed by L-fucose/D-arabinose isomerase: C7Y71_005605.
D-Allose 6-phosphate <=> D-Allulose 6-phosphate (R09030, EC 5.3.1.6). Catalysed by ribose 5-phosphate isomerase B: rpiB (C7Y71_000805).
alpha-L-Fucopyranose <=> beta-L-Fucopyranose (R10764, EC 5.1.3.29). Catalysed by L-fucose mutarotase: C7Y71_005725.

This pathway is Fructose and mannose metabolism - Pseudoprevotella muciniphila.
KEGG pathway alq00051
Class: Metabolism > Carbohydrate metabolism

## Modules complete in this genome
GDP-L-Fuc biosynthesis, GDP-Man => GDP-L-Fuc (M01016)
GDP-Man biosynthesis, Fru-6P => GDP-Man (M01000)
